Pentose phosphate pathway in Oceanococcus atlanticus 22II S10r2
Subsystem of EMBL GEMs Oceanococcus atlanticus 22II S10r2, a genome-scale metabolic model of Oceanococcus atlanticus 22II S10r2. It holds 11 reactions and 9 genes.
The model file names no subsystems; reactions are grouped by the subsystem or pathway that their identifiers have in BiGG, VMH, KEGG or MetaCyc, so a group may be only a fragment of its pathway.

1. Glucose 6-phosphate dehydrogenase (G6PDH2r), EC 1.1.1.49
   D-Glucose 6-phosphate + NADP+ ⇌ 6-phospho-D-glucono-1,5-lactone + H+ + NADPH  (cytosol)
   Genes: WP_083561125.1

2. 6-phosphogluconolactonase (PGL), EC 3.1.1.31
   6-phospho-D-glucono-1,5-lactone + H2O → 6-Phospho-D-gluconate + H+  (cytosol)
   Genes: WP_083561126.1

3. 6-phosphogluconate dehydratase (EDD), EC 4.2.1.12
   6-Phospho-D-gluconate → 2-Dehydro-3-deoxy-D-gluconate 6-phosphate + H2O  (cytosol)
   Genes: WP_083561124.1

4. 2-dehydro-3-deoxy-phosphogluconate aldolase (EDA), EC 4.1.2.55
   2-Dehydro-3-deoxy-D-gluconate 6-phosphate → Glyceraldehyde 3-phosphate + Pyruvate  (cytosol)
   Genes: WP_083561774.1

5. Transaldolase (TALA), EC 2.2.1.2
   Glyceraldehyde 3-phosphate + Sedoheptulose 7-phosphate ⇌ D-Erythrose 4-phosphate + D-Fructose 6-phosphate  (cytosol)
   Genes: WP_083562417.1

6. Transketolase (TKT2), EC 2.2.1.1
   D-Erythrose 4-phosphate + D-Xylulose 5-phosphate ⇌ D-Fructose 6-phosphate + Glyceraldehyde 3-phosphate  (cytosol)
   Genes: WP_083563323.1

7. Transketolase (TKT1), EC 2.2.1.1
   Alpha-D-Ribose 5-phosphate + D-Xylulose 5-phosphate ⇌ Glyceraldehyde 3-phosphate + Sedoheptulose 7-phosphate  (cytosol)
   Genes: WP_083563323.1

8. Glucose 6 phosphate isomerase (G6PI), EC 5.3.1.9
   D-Glucose 6-phosphate ⇌ Beta D glucose 6 phosphate  (cytosol)
   Genes: WP_083559511.1

9. Beta-D-Glucose-6-phosphate NADP+ 1-oxoreductase (G6PBDH), EC 1.1.1.49
   NADP+ + Beta D glucose 6 phosphate → 6-phospho-D-glucono-1,5-lactone + H+ + NADPH  (cytosol)
   Genes: WP_083561125.1

10. Ribose-5-phosphate isomerase (RPI), EC 5.3.1.6
   Alpha-D-Ribose 5-phosphate ⇌ D-Ribulose 5-phosphate  (cytosol)
   Genes: WP_083561739.1

11. Ribulose 5-phosphate 3-epimerase (RPE), EC 5.1.3.1
   D-Ribulose 5-phosphate ⇌ D-Xylulose 5-phosphate  (cytosol)
   Genes: WP_083563352.1